Organism: Vanilla planifolia
Source: MapMan bin assignment (PLAZA 5.0)

Genes assigned to this bin (1):
- HPP92_009697

MapMan bin: Cytoskeleton organisation > actin and tubulin folding > CCT chaperonin folding complex > subunit gamma (CCT3)
Identifier: 20.3.1.3
Parent bin: Cytoskeleton organisation > actin and tubulin folding > CCT chaperonin folding complex
